# Protein modification > targeting peptide maturation > plastid > plastidial inner envelope protease (AraSP)

Organism: Brassica rapa
Source: MapMan bin assignment (PLAZA 5.0)

Genes assigned to this bin (2):
- BraA05t20264Z
- BraA10t42640Z

Identifier: 18.11.3.2
Parent bin: Protein modification > targeting peptide maturation > plastid
